Organism: Vibrio furnissii. Proteins placed by automatic annotation (unreviewed entries).

Sub-pathway: L-histidine from 5-phospho-alpha-D-ribose 1-diphosphate
Step 1 of 9: ATP phosphoribosyltransferase (EC 2.4.2.17). Genes: hisG (AMR76_11705, A0A0Q2N2C9)
  1-(5-phospho-beta-D-ribosyl)-ATP + diphosphate = 5-phospho-alpha-D-ribose 1-diphosphate + ATP [RHEA:18473]
Step 3 of 9: phosphoribosyl-AMP cyclohydrolase (EC 3.5.4.19); phosphoribosyl-ATP diphosphatase (EC 3.6.1.31). Genes: hisI (AMR76_11740, A0A0Q2RPM0)
  1-(5-phospho-beta-D-ribosyl)-5'-AMP + H2O = 1-(5-phospho-beta-D-ribosyl)-5-[(5-phospho-beta-D-ribosylamino)methylideneamino]imidazole-4-carboxamide [RHEA:20049]
  1-(5-phospho-beta-D-ribosyl)-ATP + H2O = 1-(5-phospho-beta-D-ribosyl)-5'-AMP + diphosphate + H(+) [RHEA:22828]
Step 4 of 9: 1-(5-phosphoribosyl)-5-[(5-phosphoribosylamino)methylideneamino]imidazole-4-carboxamide isomerase (EC 5.3.1.16). Genes: hisA (AMR76_11730, A0A0Q2Y010)
  1-(5-phospho-beta-D-ribosyl)-5-[(5-phospho-beta-D-ribosylamino)methylideneamino]imidazole-4-carboxamide = 5-[(5-phospho-1-deoxy-D-ribulos-1-ylimino)methylamino]-1-(5-phospho-beta-D-ribosyl)imidazole-4-carboxamide [RHEA:15469]
Step 5 of 9: imidazole glycerol-phosphate synthase (EC 4.3.2.10). Genes: hisF (AMR76_11735, A0A0Q2R184)
  5-[(5-phospho-1-deoxy-D-ribulos-1-ylimino)methylamino]-1-(5-phospho-beta-D-ribosyl)imidazole-4-carboxamide + L-glutamine = D-erythro-1-(imidazol-4-yl)glycerol 3-phosphate + 5-amino-1-(5-phospho-beta-D-ribosyl)imidazole-4-carboxamide + L-glutamate + H(+) [RHEA:24793]
Step 5 of 9: imidazole glycerol-phosphate synthase (EC 4.3.2.10); glutaminase (EC 3.5.1.2). Genes: hisH (AMR76_11725, A0A0Q2SEP6)
  5-[(5-phospho-1-deoxy-D-ribulos-1-ylimino)methylamino]-1-(5-phospho-beta-D-ribosyl)imidazole-4-carboxamide + L-glutamine = D-erythro-1-(imidazol-4-yl)glycerol 3-phosphate + 5-amino-1-(5-phospho-beta-D-ribosyl)imidazole-4-carboxamide + L-glutamate + H(+) [RHEA:24793]
  L-glutamine + H2O = L-glutamate + NH4(+) [RHEA:15889]
Step 6 of 9: imidazoleglycerol-phosphate dehydratase (EC 4.2.1.19); histidinol-phosphatase (EC 3.1.3.15). Genes: hisB (AMR76_11720, A0A0Q2MDZ7)
  D-erythro-1-(imidazol-4-yl)glycerol 3-phosphate = 3-(imidazol-4-yl)-2-oxopropyl phosphate + H2O [RHEA:11040]
  L-histidinol phosphate + H2O = L-histidinol + phosphate [RHEA:14465]
Step 7 of 9: histidinol-phosphate transaminase (EC 2.6.1.9). Genes: hisC (AMR76_11715, A0A0Q2MD21), AMR76_05180 (A0A0Q2Y3I7)
  L-histidinol phosphate + 2-oxoglutarate = 3-(imidazol-4-yl)-2-oxopropyl phosphate + L-glutamate [RHEA:23744]
Step 9 of 9: histidinol dehydrogenase (EC 1.1.1.23). Genes: hisD (AMR76_11710, A0A0Q2UZN3)
  L-histidinol + 2 NAD(+) + H2O = L-histidine + 2 NADH + 3 H(+) [RHEA:20641]

Pathway: L-histidine biosynthesis (amino-acid biosynthesis) in Vibrio furnissii.
